Organism: Fervidicoccus fontis Kam940, genome GCF_000258425.1 (Crenarchaeota); 6 of 13 orthologous groups of one pathway present.

- PanB, Ketopantoate hydroxymethyltransferase (COG0413; EC 2.1.2.11): FFONT_RS05150 (WP_211206225.1, 264 aa)
- PanE, Ketopantoate reductase (COG1893; EC 1.1.1.169): FFONT_RS05155 (WP_014558178.1, 299 aa)
- aPPS, Archaeal pantothenate synthetase (pantoate--beta-alanine ligase, ADP-forming) (COG1701; EC 6.3.2.44): FFONT_RS04165 (WP_014557979.1, 256 aa)
- PoK, Archaeal pantoate kinase (COG1829; EC 2.7.1.169): FFONT_RS04160 (WP_148683640.1, 285 aa)
- CoaBC, Phosphopantothenoylcysteine synthetase (COG0452; EC 4.1.1.36;EC 6.3.2.5): FFONT_RS04155 (WP_014557977.1, 417 aa)
- CoaE, Dephospho-CoA kinase (COG0237; EC 2.7.1.24): FFONT_RS05685 (WP_148683722.1, 191 aa)
Not found in this genome: PanD (COG0853), GadA (COG0076), PanC (COG0414), CoaA (COG1072), PanK (COG5146), CoaD (COG0669), CAB4 (COG1019)

Pathway or system: Pantothenate/CoA biosynthesis.
